# ABC transporters - Nitrosomonas eutropha
KEGG pathway net02010
Organism: Nitrosomonas eutropha (Prokaryotes > Bacteria > Betaproteobacteria > Nitrosomonas)
Projected from a reference pathway through KEGG orthologs, so not all of it need apply to this organism.
Class: Environmental Information Processing > Membrane transport

Interactions and regulation (reference wiring, genes placed by orthology)
* Sulfate/Thiosulfate is linked to the complex of Neut_1024 [cysA] + Neut_1025 [cysW] + Neut_1026 [cysU] (relation type not given).
* Orthophosphate is linked to the complex of Neut_0236 [pstB] + Neut_0237 [pstA] + Neut_0238 [pstC] + Neut_1001 [pstS] (relation type not given).
* Lipopolysaccharide is linked to the complex of Neut_0152 [wzt] + Neut_0146 [wzm] (relation type not given).
* Spermidine/Putrescine is linked to the complex of Neut_1328 [potA] + Neut_1329 [potB] + Neut_1330 [potC] + Neut_1331 [potD] (relation type not given).
* Lipoprotein is linked to the complex of Neut_2491 [lolD] + Neut_2492 [lolC_E_F] (relation type not given).
* Lipopolysaccharide is linked to the complex of Neut_2302 [lptB] + Neut_1103 [lptG] + Neut_1102 [lptF] (relation type not given).
* Heme is linked to Neut_0063 [ccmA]/Neut_1643 [ccmA] (relation type not given).
* Phospholipid is linked to the complex of Neut_0851 [mlaF]/Neut_2235 [mlaF] + Neut_0854 [mlaC]/Neut_1574 [mlaC] + Neut_0855 [mlaB] (relation type not given).

Genes
* Neut_0236: phosphate ABC transporter ATP-binding protein, PhoT family [K02036; EC 7.3.2.1]
* Neut_0238: phosphate transport system permease protein [K02037]
* Neut_0237: phosphate transport system permease protein [K02038]
* Neut_1001: phosphate transport system substrate-binding protein [K02040]
* Neut_1024: sulfate ABC transporter, ATPase subunit [K02045; EC 7.3.2.3]
* Neut_1026: sulfate/thiosulfate transport system permease protein [K02046]
* Neut_1025: sulfate/thiosulfate transport system permease protein [K02047]
* Neut_0851: ABC transporter-related protein [K02065]
* Neut_2235: ABC transporter-related protein [K02065]
* Neut_0063: heme exporter protein CcmA [K02193; EC 7.6.2.5]
* Neut_1643: heme exporter protein CcmA [K02193; EC 7.6.2.5]
* Neut_1640: heme exporter protein D [K02196]
* Neut_2302: ABC transporter-related protein [K06861; EC 7.5.2.5]
* Neut_1102: lipopolysaccharide export system permease protein [K07091]
* Neut_0855: phospholipid transport system transporter-binding protein [K07122]
* Neut_0854: toluene tolerance family protein [K07323]
* Neut_1574: toluene tolerance family protein [K07323]
* Neut_0146: homopolymeric O-antigen transport system permease protein [K09690]
* Neut_0152: ABC transporter-related protein [K09691; EC 7.5.2.14]
* Neut_2492: lipoprotein-releasing system permease protein [K09808]
* Neut_2491: lipoprotein-releasing system ATP-binding protein [K09810; EC 7.6.2.-]
* Neut_1527: cell division protein FtsX [K09811]
* Neut_1528: cell division ATP-binding protein FtsE [K09812]
* Neut_1331: spermidine/putrescine transport system substrate-binding protein [K11069]
* Neut_1330: spermidine/putrescine transport system permease protein [K11070]
* Neut_1329: spermidine/putrescine transport system permease protein [K11071]
* Neut_1328: spermidine/putrescine ABC transporter ATPase subunit [K11072; EC 7.6.2.11]
* Neut_2311: ABC transporter-related protein [K11085; EC 7.5.2.6]
* Neut_1103: lipopolysaccharide export system permease protein [K11720]
* Neut_1764: ATP-binding cassette, subfamily B, multidrug efflux pump [K18893]
* Neut_1028: sulfate/thiosulfate transport system substrate-binding protein [K23163]
